Protein biosynthesis > organelle machinery > mitochondrial ribosome > large ribosomal subunit proteome > component mtRPL4
Tripterygium wilfordii, MapMan bin assignment (PLAZA 5.0)

Identifier: 17.7.1.1.5
Parent bin: Protein biosynthesis > organelle machinery > mitochondrial ribosome > large ribosomal subunit proteome

Genes assigned to this bin (2):
- TWI38G0690
- TWI63G0777
